XMP biosynthesis via de novo pathway in Psychrobacter pasteurii

Class: Purine metabolism. Proteins placed by automatic annotation (unreviewed entries).

Sub-pathway: XMP from IMP
Step 1 of 1: IMP dehydrogenase (EC 1.1.1.205). Genes: guaB (A1019T_01213, A0A1R4EFG8)
  IMP + NAD(+) + H2O = XMP + NADH + H(+) [RHEA:11708]
